# AA32G00667 targets

Organism: Aethionema arabicum
Source: PlantRegMap
Method: promoter motif matches that lie in conserved elements or pass the FunTFBS conservation filter

Targets with a functional binding site (FunTFBS) (209):
AA61G00601, AA39G00498, AA32G00657, AA93G00123, AA3165G00003, AA5G00184, AA100G00008, AA679G00002, AA40G00588, AA93G00043, AA21G00268, AA81G00031, AA60G00177, AA31G00781, AA21G00104, AA53G00418, AA31G00618, AA39G00347, AA39G00658, AA10G00119, AA65G00282, AA41G00034, AA4G00248, AA29G00227, AA61G00401,
AA41G00003, AA166G00013, AA1G00136, AA26G00669, AA198G00004, AA46G00166, AA8G00229, AA32G01181, AA7G00056, AA44G00211, AA54G00190, AA198G00003, AA39G00188, AA102G00082, AA61G00286, AA87G00049, AA32G00617, AA37G00051, AA39G00588, AA9G00164, AA31G00208, AA53G00847, AA31G00792, AA29G00324, AA53G00290,
AA54G00188, AA53G00417, AA65G00360, AA61G00597, AA93G00124, AA60G00134, AA169G00005, AA39G00072, AA4G00156, AA370G00002, AA4G00315, AA21G00225, AA53G00773, AA18G00010, AA39G00158, AA147G00001, AA8G00179, AA25G00111, AA47G00024, AA30G00337, AA33G00279, AA39G00717, AA19G00038, AA31G00581, AA15G00268,
AA30G00285, AA21G00272, AA2G00035, AA31G00436, AA65G00217, AA30G00185, AA26G00744, AA4G00077, AA3G00161, AA5G00239, AA26G00316, AA53G00662, AA44G00435, AA21G00562, AA101G00004, AA54G00381, AA6G00332, AA90G00042, AA96G00136, AA161G00007, AA13G00136, AA32G00026, AA61G00522, AA40G00491, AA3G00017,
AA102G00212, AA31G00130, AA10G00087, AA19G00068, AA14G00037, AA13G00081, AA7G00049, AA53G00005, AA52G00010, AA87G00192, AA33G00053, AA49G00051, AA72G00005, AA16G00092, AA41G00020, AA29G00323, AA6G00233, AA31G00755, AA39G00763, AA459G00009, AA10G00211, AA26G00771, AA29G00007, AA32G01144, AA39G00009,
AA23G00075, AA32G01017, AA19G00194, AA44G00058, AA31G00859, AA60G00082, AA38G00075, AA67G00035, AA57G00432, AA3G00013, AA44G00628, AA102G00050, AA21G00269, AA123G00158, AA96G00130, AA25G00159, AA1G00164, AA2G00066, AA118G00007, AA40G00054, AA15G00293, AA44G00610, AA52G00007, AA30G00291, AA11G00021,
AA15G00291, AA9G00194, AA44G00201, AA40G00380, AA31G00437, AA44G00646, AA87G00253, AA4G00078, AA43G00035, AA60G00202, AA32G00801, AA21G00271, AA8G00312, AA32G01182, AA44G00165, AA734G00001, AA3G00156, AA53G00363, AA26G00032, AA21G00063, AA19G00116, AA65G00127, AA5G00238, AA61G00520, AA5G00143,
AA31G00551, AA29G00117, AA31G00562, AA52G00065, AA55G00015, AA65G00313, AA53G01248, AA5G00058, AA15G00173, AA3G00177, AA32G00308, AA204G00004, AA44G00059, AA65G00371, AA65G00152, AA3G00107, AA7G00097, AA4G00172, AA15G00026, AA21G00352, AA65G00295, AA10G00155, AA2G00086, AA8G00037, AA46G00219,
AA9G00106, AA68G00025, AA31G00885, AA10G00352, AA39G00407, AA44G00200, AA26G00368, AA90G00044, AA283G00001

Targets with a motif in a conserved element (1059):
AA4G00198 AA21G00354 AA123G00061 AA2G00188 AA60G00145 AA2G00163 AA12G00097 AA107G00003 AA65G00296 AA32G00071 AA19G00229 AA32G00969 AA5G00165 AA54G00204 AA54G00384 AA89G00002 AA8G00088 AA32G00063 AA54G00412 AA33G00142 AA26G00303 AA31G00816 AA26G00213 AA33G00344 AA33G00060
AA102G00093 AA9G00205 AA32G00541 AA37G00105 AA26G00083 AA57G00048 AA40G00543 AA60G00248 AA93G00061 AA39G00668 AA62G00022 AA42G00009 AA53G00594 AA61G00498 AA21G00462 AA38G00096 AA49G00048 AA26G00819 AA53G00503 AA32G00256 AA19G00056 AA65G00362 AA38G00095 AA87G00095 AA10G00473
AA31G00640 AA124G00022 AA96G00120 AA53G01178 AA21G00476 AA3G00282 AA68G00048 AA53G00443 AA65G00215 AA10G00045 AA102G00178 AA55G00065 AA127G00015 AA53G00857 AA19G00343 AA12G00128 AA57G00101 AA40G00328 AA44G00527 AA32G00991 AA21G00212 AA128G00001 AA88G00010 AA32G00534 AA2G00036
AA21G00369 AA81G00064 AA26G00577 AA65G00253 AA79G00014 AA53G00624 AA53G00913 AA3G00283 AA50G00030 AA54G00414 AA33G00324 AA29G00108 AA53G00520 AA93G00133 AA53G00264 AA56G00037 AA53G00630 AA673G00001 AA61G00295 AA26G00204 AA136G00002 AA53G01030 AA5G00168 AA5G00092 AA2G00150
AA26G00513 AA30G00365 AA26G00721 AA53G01282 AA57G00286 AA27G00083 AA36G00011 AA27G00084 AA27G00080 AA57G00284 AA20G00072 AA31G00615 AA32G00229 AA42G00035 AA57G00333 AA5G00162 AA32G01082 AA32G00618 AA8G00075 AA53G01406 AA49G00010 AA122G00003 AA668G00001 AA32G00383 AA87G00258
AA23G00066 AA13G00095 AA35G00077 AA38G00068 AA32G00062 AA3G00237 AA5G00243 AA27G00087 AA53G01381 AA2G00082 AA55G00067 AA39G00208 AA128G00009 AA26G00814 AA14G00077 AA320G00001 AA31G00853 AA101G00010 AA308G00001 AA27G00078 AA1638G00001 AA314G00003 AA32G01185 AA21G00465 AA710G00003
AA30G00278 AA10G00054 AA40G00434 AA39G00454 AA18G00090 AA53G00855 AA8G00177 AA96G00032 AA11G00066 AA102G00247 AA321G00003 AA26G00508 AA25G00147 AA18G00127 AA44G00565 AA30G00127 AA21G00059 AA26G00647 AA40G00044 AA60G00198 AA60G00183 AA14G00090 AA129G00005 AA2G00215 AA61G00582
AA23G00089 AA87G00094 AA30G00072 AA32G01195 AA6G00215 AA61G00648 AA44G00137 AA44G00182 AA18G00214 AA30G00287 AA3G00014 AA32G01090 AA11G00098 AA13G00073 AA32G00622 AA32G01137 AA26G00560 AA55G00009 AA32G00068 AA15G00309 AA32G00293 AA1036G00004 AA31G00603 AA2G00078 AA53G00608
AA53G00686 AA13G00135 AA26G00769 AA53G00657 AA3G00076 AA44G00622 AA26G00007 AA44G00227 AA30G00179 AA73G00019 AA26G00584 AA44G00701 AA10G00431 AA3G00258 AA57G00349 AA32G00834 AA38G00037 AA57G00387 AA61G00067 AA53G00429 AA131G00006 AA53G01173 AA10G00372 AA4G00129 AA55G00035
AA8G00028 AA26G00656 AA4G00142 AA10G00298 AA50G00024 AA21G00111 AA20G00033 AA24G00037 AA1G00053 AA131G00032 AA12G00169 AA8G00161 AA55G00047 AA255G00007 AA29G00204 AA89G00016 AA60G00194 AA44G00705 AA36G00015 AA26G00761 AA27G00079 AA60G00263 AA61G00386 AA18G00162 AA27G00022
AA8G00054 AA30G00255 AA53G01062 AA93G00065 AA87G00226 AA15G00169 AA61G00171 AA33G00315 AA53G01373 AA54G00424 AA131G00062 AA39G00657 AA75G00048 AA9G00161 AA32G00401 AA26G00449 AA26G00604 AA25G00101 AA6G00095 AA5G00156 AA32G00215 AA102G00223 AA39G00281 AA25G00042 AA35G00069
AA53G00451 AA54G00063 AA31G00371 AA19G00333 AA368G00003 AA39G00129 AA1G00043 AA40G00513 AA8G00150 AA33G00123 AA27G00082 AA21G00222 AA288G00006 AA32G00269 AA39G00282 AA38G00007 AA26G00258 AA44G00477 AA10G00440 AA40G00165 AA19G00419 AA118G00014 AA134G00018 AA31G00883 AA155G00001
AA5G00192 AA6G00227 AA31G00558 AA320G00006 AA9G00107 AA3G00317 AA31G00608 AA12G00075 AA32G00077 AA10G00202 AA44G00198 AA27G00085 AA24G00040 AA7G00024 AA8G00048 AA10G00403 AA29G00127 AA32G00519 AA10G00016 AA32G00079 AA39G00557 AA21G00461 AA60G00237 AA67G00026 AA46G00014
AA10G00055 AA32G00100 AA21G00475 AA12G00167 AA228G00009 AA61G00629 AA19G00367 AA32G00067 AA29G00258 AA123G00104 AA39G00335 AA33G00076 AA19G00464 AA3G00143 AA39G00295 AA40G00414 AA54G00383 AA105G00032 AA26G00468 AA96G00065 AA20G00127 AA29G00176 AA31G00770 AA10G00291 AA35G00057
AA33G00081 AA43G00090 AA64G00022 AA61G00066 AA32G00471 AA10G00167 AA93G00250 AA224G00011 AA30G00059 AA31G00778 AA32G00305 AA32G00265 AA57G00355 AA25G00060 AA19G00371 AA70G00030 AA97G00039 AA152G00001 AA46G00216 AA32G00274 AA302G00002 AA61G00379 AA140G00003 AA30G00109 AA31G00150
AA43G00010 AA36G00055 AA89G00045 AA32G00316 AA61G00683 AA60G00174 AA31G00796 AA4G00136 AA96G00059 AA32G00069 AA46G00122 AA753G00002 AA54G00106 AA48G00012 AA5G00280 AA30G00224 AA27G00075 AA15G00324 AA18G00111 AA54G00339 AA26G00384 AA19G00004 AA26G00150 AA78G00007 AA4G00169
AA74G00013 AA4G00061 AA96G00043 AA32G01233 AA4G00316 AA53G00255 AA26G00227 AA54G00045 AA74G00027 AA29G00104 AA10G00328 AA46G00206 AA32G00989 AA198G00018 AA50G00062 AA39G00287 AA18G00050 AA157G00001 AA23G00094 AA89G00037 AA30G00237 AA742G00001 AA10G00071 AA56G00066 AA44G00620
AA39G00379 AA6G00292 AA8G00005 AA53G00208 AA32G00408 AA31G00864 AA44G00381 AA53G00449 AA53G00012 AA87G00229 AA11G00051 AA61G00374 AA399G00002 AA39G00816 AA40G00350 AA33G00280 AA40G00340 AA33G00137 AA40G00207 AA54G00303 AA9G00172 AA57G00175 AA21G00284 AA25G00095 AA5G00096
AA87G00345 AA9G00064 AA53G01305 AA108G00005 AA20G00134 AA43G00003 AA127G00016 AA32G00244 AA32G01086 AA717G00001 AA26G00512 AA26G00304 AA61G00167 AA21G00383 AA6G00308 AA44G00234 AA15G00149 AA102G00119 AA40G00197 AA4G00239 AA39G00370 AA32G00345 AA167G00006 AA32G00508 AA5G00328
AA102G00052 AA57G00132 AA21G00239 AA77G00014 AA32G00257 AA21G00164 AA53G00560 AA21G00246 AA44G00418 AA61G00615 AA9G00063 AA131G00008 AA123G00084 AA40G00183 AA63G00057 AA19G00113 AA31G00646 AA39G00372 AA31G00421 AA19G00174 AA474G00001 AA93G00099 AA26G00292 AA102G00062 AA54G00342
AA31G00659 AA31G00101 AA32G00326 AA37G00047 AA5G00249 AA2G00146 AA61G00239 AA123G00057 AA37G00145 AA93G00165 AA18G00069 AA27G00081 AA32G00193 AA6G00293 AA53G00265 AA61G00687 AA2G00072 AA8G00317 AA54G00330 AA61G00439 AA118G00028 AA60G00003 AA60G00050 AA54G00256 AA32G00076
AA40G00482 AA44G00444 AA32G00214 AA53G01063 AA87G00248 AA53G00223 AA44G00578 AA44G00382 AA32G01188 AA61G00583 AA79G00010 AA93G00175 AA102G00011 AA21G00100 AA8G00011 AA3G00250 AA53G01099 AA10G00101 AA60G00014 AA31G00210 AA109G00007 AA32G00485 AA21G00163 AA26G00052 AA53G00801
AA40G00240 AA18G00102 AA14G00010 AA79G00048 AA534G00001 AA54G00132 AA32G01166 AA42G00039 AA32G00550 AA93G00192 AA44G00388 AA10G00242 AA22G00043 AA46G00098 AA65G00051 AA39G00124 AA102G00043 AA102G00012 AA8G00078 AA79G00032 AA57G00248 AA32G00070 AA85G00018 AA96G00131 AA30G00076
AA35G00005 AA26G00057 AA3G00105 AA9G00166 AA15G00323 AA180G00004 AA11G00050 AA40G00218 AA57G00434 AA32G00095 AA22G00034 AA39G00203 AA61G00089 AA44G00337 AA53G00210 AA179G00003 AA46G00118 AA46G00136 AA10G00300 AA15G00297 AA30G00310 AA40G00216 AA2G00049 AA31G00106 AA30G00321
AA38G00025 AA17G00083 AA8G00319 AA55G00006 AA31G00102 AA53G00038 AA53G00765 AA9G00119 AA87G00341 AA93G00174 AA32G00379 AA3G00144 AA32G00857 AA28G00015 AA32G00911 AA44G00299 AA31G00490 AA10G00483 AA21G00570 AA10G00194 AA40G00476 AA11G00091 AA29G00021 AA53G01341 AA93G00126
AA29G00194 AA39G00159 AA46G00112 AA31G00107 AA31G00466 AA19G00287 AA4G00045 AA44G00206 AA40G00126 AA61G00227 AA34G00022 AA16G00084 AA53G00825 AA4G00308 AA7G00005 AA57G00029 AA6G00185 AA65G00019 AA65G00277 AA19G00033 AA40G00366 AA6G00129 AA20G00130 AA57G00007 AA114G00009
AA5G00289 AA31G00103 AA8G00137 AA46G00182 AA131G00045 AA30G00352 AA40G00477 AA10G00083 AA30G00138 AA155G00006 AA26G00675 AA1G00114 AA44G00172 AA40G00359 AA61G00394 AA139G00001 AA14G00022 AA50G00038 AA8G00052 AA8G00243 AA27G00006 AA32G01200 AA28G00002 AA30G00309 AA60G00146
AA32G00527 AA19G00079 AA188G00004 AA53G00863 AA8G00194 AA5G00251 AA61G00500 AA26G00502 AA32G00560 AA87G00207 AA303G00008 AA26G00361 AA71G00019 AA46G00006 AA6G00065 AA26G00537 AA253G00004 AA56G00038 AA19G00112 AA32G00218 AA33G00130 AA32G00504 AA8G00192 AA16G00091 AA21G00385
AA40G00341 AA5G00183 AA57G00102 AA40G00597 AA30G00299 AA53G00939 AA53G01038 AA4G00209 AA75G00031 AA89G00059 AA54G00404 AA31G00346 AA29G00220 AA25G00055 AA122G00008 AA29G00313 AA3G00246 AA30G00123 AA25G00061 AA26G00463 AA60G00219 AA10G00342 AA491G00002 AA32G00065 AA837G00001
AA4G00245 AA4G00062 AA380G00002 AA8G00205 AA15G00035 AA1035G00001 AA53G01321 AA21G00147 AA21G00112 AA26G00438 AA102G00219 AA32G00670 AA1147G00002 AA31G00635 AA4G00247 AA29G00075 AA21G00165 AA53G00316 AA26G00499 AA123G00077 AA217G00003 AA57G00213 AA399G00006 AA60G00291 AA16G00072
AA16G00007 AA6G00015 AA53G00744 AA61G00352 AA19G00437 AA65G00354 AA102G00150 AA40G00271 AA19G00201 AA4G00284 AA33G00284 AA102G00056 AA26G00805 AA6G00059 AA3G00016 AA19G00272 AA31G00095 AA53G01138 AA90G00020 AA26G00072 AA2G00219 AA15G00099 AA183G00009 AA31G00379 AA26G00585
AA60G00051 AA10G00025 AA25G00040 AA53G00463 AA21G00007 AA150G00004 AA54G00071 AA53G01336 AA32G01136 AA32G00740 AA31G00823 AA44G00389 AA53G01378 AA31G00463 AA539G00002 AA44G00545 AA14G00007 AA21G00211 AA25G00086 AA74G00031 AA468G00004 AA87G00069 AA33G00320 AA32G00598 AA89G00043
AA26G00489 AA93G00235 AA53G01395 AA93G00107 AA26G00659 AA39G00161 AA39G00102 AA46G00130 AA25G00100 AA901G00002 AA31G00645 AA7G00115 AA21G00293 AA184G00004 AA39G00695 AA21G00253 AA2G00221 AA46G00117 AA26G00460 AA44G00223 AA53G01386 AA134G00003 AA43G00102 AA74G00007 AA29G00170
AA46G00157 AA29G00072 AA13G00006 AA10G00100 AA31G00663 AA29G00119 AA36G00061 AA37G00170 AA19G00410 AA31G00026 AA32G00248 AA44G00589 AA73G00002 AA53G00216 AA121G00002 AA16G00081 AA102G00071 AA53G00821 AA31G00108 AA33G00260 AA96G00075 AA87G00123 AA10G00321 AA32G00072 AA32G01180
AA56G00053 AA31G00554 AA61G00429 AA52G00050 AA31G00431 AA32G00669 AA29G00319 AA53G01149 AA32G00217 AA60G00287 AA25G00146 AA216G00006 AA6G00253 AA31G00730 AA53G01279 AA20G00106 AA10G00118 AA31G00664 AA26G00509 AA14G00013 AA53G00456 AA26G00394 AA19G00307 AA7G00018 AA6G00094
AA26G00665 AA60G00175 AA26G00664 AA21G00154 AA53G00651 AA44G00180 AA21G00146 AA49G00047 AA61G00564 AA20G00075 AA57G00055 AA32G00271 AA4G00307 AA57G00356 AA19G00218 AA53G00874 AA65G00260 AA26G00209 AA7G00138 AA87G00127 AA60G00193 AA21G00064 AA30G00104 AA21G00300 AA27G00074
AA8G00064 AA31G00348 AA31G00353 AA40G00212 AA12G00138 AA1G00134 AA31G00231 AA21G00280 AA15G00135 AA28G00001 AA33G00013 AA53G01412 AA53G00291 AA2G00200 AA23G00021 AA9G00010 AA87G00374 AA44G00025 AA17G00026 AA87G00051 AA16G00041 AA32G00451 AA15G00042 AA53G01280 AA37G00098
AA31G00403 AA32G00238 AA273G00001 AA25G00056 AA54G00100 AA76G00004 AA3G00193 AA21G00087 AA40G00433 AA53G00450 AA53G00708 AA8G00074 AA30G00128 AA41G00043 AA53G00441 AA19G00121 AA40G00484 AA18G00110 AA39G00719 AA60G00253 AA39G00813 AA29G00264 AA40G00270 AA60G00208 AA29G00160
AA53G01379 AA44G00434 AA44G00007 AA61G00675 AA10G00380 AA40G00648 AA39G00402 AA26G00464 AA32G00723 AA19G00242 AA53G01335 AA32G00009 AA12G00063 AA53G01209 AA6G00255 AA4G00128 AA30G00117 AA31G00216 AA102G00294 AA4G00252 AA21G00290 AA16G00030 AA87G00370 AA31G00093 AA123G00098
AA641G00001 AA30G00073 AA46G00113 AA3G00015 AA12G00010 AA44G00547 AA44G00267 AA26G00288 AA31G00351 AA33G00136 AA60G00148 AA32G00310 AA32G00066 AA32G01062 AA44G00205 AA87G00261 AA27G00050 AA87G00006 AA55G00068 AA5G00114 AA54G00422 AA326G00006 AA13G00012 AA27G00064 AA8G00093
AA29G00317 AA7G00149 AA29G00159 AA13G00019 AA4G00019 AA17G00078 AA19G00077 AA46G00007 AA27G00086 AA54G00368 AA39G00441 AA6G00172 AA30G00077 AA54G00419 AA10G00436 AA5G00044 AA32G00064 AA26G00165 AA32G00949 AA32G00175 AA32G00835 AA96G00056 AA10G00343 AA22G00003 AA31G00167
AA10G00005 AA7G00144 AA1G00067 AA53G00834 AA89G00007 AA26G00614 AA91G00011 AA60G00165 AA8G00257 AA40G00624 AA22G00075 AA23G00034 AA31G00392 AA32G01122 AA44G00263 AA33G00282 AA30G00129 AA45G00033 AA54G00243 AA99G00008 AA96G00113 AA57G00036 AA61G00685 AA10G00470 AA53G01403
AA53G01029 AA31G00801 AA57G00150 AA209G00005 AA61G00689 AA33G00131 AA22G00076 AA31G00462 AA32G00965
